A KEGG organism pathway
Organism: Thioclava nitratireducens (Prokaryotes > Bacteria > Alphaproteobacteria > Thioclava)
Genes are placed on KEGG's reference pathway by orthology. The organism may not use every step.

## Reactions
* N-Acylsphingosine => Glucosylceramide. UDP-glucose + N-Acylsphingosine <=> UDP + Glucosylceramide (R01497, EC 2.4.1.80). Catalysed by ceramide glucosyltransferase: BMG03_07585.
* Digalactosylceramide => Galactosylceramide. Digalactosylceramide + H2O <=> Galactosylceramide + D-Galactose (R04019, EC 3.2.1.22). Catalysed by alpha-galactosidase: BMG03_05620.
* Lactosylceramide => Glucosylceramide. Lactosylceramide + H2O <=> Glucosylceramide + D-Galactose (R03355, EC 3.2.1.23). Catalysed by beta-galactosidase: BMG03_05580.
* alpha-D-Galactosyl-(1->4)-beta-D-galactosyl-(1->4)-beta-D-glucosyl-(1<->1)-ceramide => Lactosylceramide. alpha-D-Galactosyl-(1->4)-beta-D-galactosyl-(1->4)-beta-D-glucosyl-(1<->1)-ceramide + H2O <=> D-Galactose + Lactosylceramide (R03618, EC 3.2.1.22). Catalysed by alpha-galactosidase: BMG03_05620.

The pathway described above: Sphingolipid metabolism - Thioclava nitratireducens
KEGG pathway thw00600
Class: Metabolism > Lipid metabolism
